AGORA2 Lachnospiraceae nov ERR1203964: Folate metabolism
Organism: Lachnospiraceae nov ERR1203964
19 reactions and 15 genes.
Reactions are grouped by the subsystem they have in other AGORA2 strains.

- 7,8-dihydroneopterin 3-triphosphate(4-) + 3 H2O => Dihydroneopterin + 2 H+ + 3 phosphate in the cytoplasm. alkaline phosphatase (Dihydroneopterin) (EC 3.1.3.1), encoded by ERR1203964.contigs.RAST.CDS.3110 or ERR1203964.contigs.RAST.CDS.422.
- meso-2,6-Diaminoheptanedioate + H2O + NADP+ <=> H+ + L-2-Amino-6-oxopimelate + NADPH + Ammonium in the cytoplasm. Meso-diaminopimelate D-dehydrogenase (EC 1.4.1.16), encoded by ERR1203964.contigs.RAST.CDS.609.
- 2-Amino-4-hydroxy-6-hydroxymethyl-7,8-dihydropteridine + 4-Aminobenzoate => Dihydropteroate + H2O in the cytoplasm. dihydropteroate synthase (EC 2.5.1.15), encoded by ERR1203964.contigs.RAST.CDS.423.
- ATP + Dihydropteroate + L-glutamate => ADP + 7,8-Dihydrofolate + H+ + phosphate in the cytoplasm. dihydrofolate synthase (EC 6.3.2.12), encoded by (ERR1203964.contigs.RAST.CDS.796 or ERR1203964.contigs.RAST.CDS.420 or ERR1203964.contigs.RAST.CDS.1817) and (ERR1203964.contigs.RAST.CDS.796 or ERR1203964.contigs.RAST.CDS.420 or ERR1203964.contigs.RAST.CDS.1817).
- 7,8-Dihydrofolate + NADP+ <=> Folate + NADPH in the cytoplasm. dihydrofolate reductase (EC 1.5.1.3), encoded by ERR1203964.contigs.RAST.CDS.3598.
- 7,8-Dihydrofolate + H+ + NADPH <=> NADP+ + 5,6,7,8-Tetrahydrofolate in the cytoplasm. Dihydrofolate Reductase (EC 1.5.1.3), encoded by ERR1203964.contigs.RAST.CDS.3598.
- ATP + L-glutamate + 5,6,7,8-Tetrahydrofolate => ADP + H+ + phosphate + Tetrahydrofolyl-[Glu](2) in the cytoplasm. TetrahydrofolateL-glutamate gamma-ligase (ADP-forming) (EC 6.3.2.17), encoded by (ERR1203964.contigs.RAST.CDS.1817 or ERR1203964.contigs.RAST.CDS.420 or ERR1203964.contigs.RAST.CDS.796) and (ERR1203964.contigs.RAST.CDS.796 or ERR1203964.contigs.RAST.CDS.420 or ERR1203964.contigs.RAST.CDS.1817).
- ATP + Formate + 5,6,7,8-Tetrahydrofolate => 10-Formyltetrahydrofolate + ADP + phosphate in the cytoplasm. Formate-Tetrahydrofolate Ligase (EC 6.3.2.17), encoded by ERR1203964.contigs.RAST.CDS.983.
- 10-Formyltetrahydrofolate + ATP + 4 L-glutamate => 10-formyltetrahydrofolate-[Glu](5) + ADP + 3 H2O + H+ + phosphate in the cytoplasm. Folylpolyglutamate Synthetase (10Fthf) (EC 6.3.2.17), encoded by (ERR1203964.contigs.RAST.CDS.1817 or ERR1203964.contigs.RAST.CDS.420 or ERR1203964.contigs.RAST.CDS.796) and (ERR1203964.contigs.RAST.CDS.420 or ERR1203964.contigs.RAST.CDS.796 or ERR1203964.contigs.RAST.CDS.1817).
- H2O + 5,10-Methenyltetrahydrofolate <=> 10-Formyltetrahydrofolate + H+ in the cytoplasm. Methenyltetrahydrofolate Cyclohydrolase (EC 3.5.4.9), encoded by ERR1203964.contigs.RAST.CDS.983 or (ERR1203964.contigs.RAST.CDS.984 and ERR1203964.contigs.RAST.CDS.984).
- 5-formyltetrahydrofolate(2-) + ATP => ADP + 5,10-Methenyltetrahydrofolate + phosphate in the cytoplasm. 5-Formethyltetrahydrofolate Cyclo-Ligase (EC 6.3.3.2), encoded by ERR1203964.contigs.RAST.CDS.1004.
- 5,10-Methylenetetrahydrofolate + NADP+ <=> 5,10-Methenyltetrahydrofolate + NADPH in the cytoplasm. Methylenetetrahydrofolate Dehydrogenase (NADP) (EC 1.5.1.5), encoded by ERR1203964.contigs.RAST.CDS.984 and ERR1203964.contigs.RAST.CDS.984.
- 2-Amino-4-hydroxy-6-hydroxymethyl-7,8-dihydropteridine + ATP => 2-Amino-4-hydroxy-6-hydroxymethyl-7,8-dihydropteridine diphosphate + AMP + H+ in the cytoplasm. 2-amino-4-hydroxy-6-hydroxymethyldihydropteridine diphosphokinase (EC 2.7.6.3), encoded by ERR1203964.contigs.RAST.CDS.424.
- 2-Amino-4-hydroxy-6-hydroxymethyl-7,8-dihydropteridine diphosphate + 4-Aminobenzoate => Dihydropteroate + Diphosphate in the cytoplasm. dihydropteroate synthase (EC 2.5.1.15), encoded by ERR1203964.contigs.RAST.CDS.423.
- 5-Methyltetrahydrofolate + NADP+ <=> 2 H+ + 5,10-Methylenetetrahydrofolate + NADPH in the cytoplasm. methylenetetrahydrofolate reductase NADPH2 (EC 1.5.1.20), encoded by ERR1203964.contigs.RAST.CDS.3783 or ERR1203964.contigs.RAST.CDS.2262.
- GTP + H2O => Formamidopyrimidine nucleoside triphosphate in the cytoplasm. GTP 7, 8-8, 9-Dihydrolase (EC 3.5.4.16), encoded by ERR1203964.contigs.RAST.CDS.421.
- Formamidopyrimidine nucleoside triphosphate + H2O => 2,5-Diaminopyrimidine nucleoside triphosphate + Formate + H+ in the cytoplasm. Formamidopyrimidine Nucleoside Triphosphate 7, 8-8, 9-Dihydrolase (EC 3.5.4.16), encoded by ERR1203964.contigs.RAST.CDS.421.
- 2,5-Diaminopyrimidine nucleoside triphosphate => 2,5-Diamino-6-(5-triphosphoryl-3,4-trihydroxy-2-oxopentyl)- amino-4-oxopyrimidine in the cytoplasm. GTP 7, 8-8, 9-Dihydrolase (EC 3.5.4.16), encoded by ERR1203964.contigs.RAST.CDS.421.
- 7,8-dihydroneopterin 3-triphosphate(4-) + H2O => 2,5-Diamino-6-(5-triphosphoryl-3,4-trihydroxy-2-oxopentyl)- amino-4-oxopyrimidine in the cytoplasm. 2-Amino-4-Hydroxy-6- (Erythro-1, 2, 3-Trihydroxypropyl) Dihydropteridine Triphosphate 7, 8-8, 9-Dihydrolase (EC 3.5.4.16), encoded by ERR1203964.contigs.RAST.CDS.421.